MapMan bin: Cell wall organisation > cutin and suberin > cuticular lipid formation > fatty acyl in-chain hydroxylase
Species: Vaccinium macrocarpon
Database: MapMan bin assignment (PLAZA 5.0)
Identifier: 21.9.1.2
Parent bin: Cell wall organisation > cutin and suberin > cuticular lipid formation

Genes assigned to this bin (1):
- vmacro07225
